Type VI secretion system in Candidatus Brocadia pituitae

Genome GCA_017347445.1 (Planctomycetota); 15 of 25 orthologous groups present.

- TssA, Type VI secretion system cap component TssA/VasJ/EvfE, contains ImpA_N domain (COG3515): BPIT_16730 (BBO17381.1, 460 aa)
- TssB, Type VI secretion system sheath component TssB/VipA/Hcp2 (COG3516): BPIT_16630 (BBO17371.1, 494 aa), BPIT_16720 (BBO17380.1, 175 aa)
- TssC, Type VI secretion system sheath component TssC/VipB (COG3517): BPIT_16630 (BBO17371.1, 494 aa), BPIT_16710 (BBO17379.1, 498 aa)
- TssD, Type VI secretion system tube protein TssD/Hcp (COG3157): BPIT_16700 (BBO17378.1, 165 aa)
- TssE, Type VI secretion system baseplate component TssE (COG3518): BPIT_16690 (BBO17377.1, 158 aa)
- TssF, Type VI secretion system baseplate component TssF/VasA (COG3519): BPIT_16680 (BBO17376.1, 597 aa)
- TssG, Type VI secretion system baseplate component TssG (COG3520): BPIT_16670 (BBO17375.1, 357 aa)
- TssI, Type VI secretion system spike component VgrG/TssI (COG3501): BPIT_16860 (BBO17394.1, 725 aa)
- TssJ, Type VI secretion system outer membrane lipoprotein TssJ/VasD/EvfM/SciN (COG3521): BPIT_16790 (BBO17387.1, 169 aa)
- TssK, Type VI secretion system baseplate component TssK/ImpJ/VasE (COG3522): BPIT_16780 (BBO17386.1, 415 aa)
- TssL, Type VI secretion system membrane component TssL/VasF/DotU (COG3455): BPIT_16770 (BBO17385.1, 221 aa)
- TssM, Type VI secretion system membrane component TssM/ImcF/VasK (COG3523): BPIT_16760 (BBO17384.1, 1174 aa)
- TssN, Type VI secretion system transmembrane protein TssN (COG6047): BPIT_32620 (BBO18970.1, 465 aa)
- TagJ, Type VI secretion system component TagJ/ImpE (COG4455): BPIT_16740 (BBO17382.1, 269 aa)
- TsiV, Type VI secretion system immunity protein TsiV (COG6046): BPIT_16910 (BBO17399.1, 298 aa)
Not found in this genome: TssO (COG6048), Fha1 (COG3456), PAAR (COG4104), TagF (COG3913), TagO (COG6040), Tai4 (COG6045), Tsi6 (COG6042), Tsi6 (COG6043), Tae4 (COG6044), VasL (COG6041)
